MapMan bin: Solute transport > primary active transport > P-type ATPase superfamily > P1 family
Species: Erigeron canadensis
Database: MapMan bin assignment (PLAZA 5.0)
Identifier: 24.1.2.1
Parent bin: Solute transport > primary active transport > P-type ATPase superfamily
Child terms with annotated genes: Solute transport > primary active transport > P-type ATPase superfamily > P1 family > P1B-type heavy metal cation-transporting ATPase (HMA) (11)

Solute transport > primary active transport > P-type ATPase superfamily > P1 family > P1B-type heavy metal cation-transporting ATPase (HMA) (11):
- ECA240G3161
- ECA240G4338
- ECA246G1037
- ECA232G3783
- ECA240G1089
- ECA234G2850
- ECA248G1604
- ECA232G4854
- ECA233G5387
- ECA233G4619
- ECA233G2101
